MapMan bin: Cell cycle organisation > mitosis and meiosis > chromosome segregation > kinetochore proteins > NDC80 outer kinetochore complex > component MUN/SPC24
Species: Phyllostachys edulis
Database: MapMan bin assignment (PLAZA 5.0)
Identifier: 13.3.2.3.2.4
Parent bin: Cell cycle organisation > mitosis and meiosis > chromosome segregation > kinetochore proteins > NDC80 outer kinetochore complex

Genes assigned to this bin (2):
- PH02Gene40691
- PH02Gene02146
